Isoprenoid biosynthesis, nonmevalonate branch in Glycine max

Organism: Glycine max. PlantSEED functional roles with their genes and reactions; genes were assigned by protein similarity to curated Arabidopsis enzymes.

2-C-methyl-D-erythritol 4-phosphate cytidylyltransferase (EC 2.7.7.60)
  genes: Glyma.17G002400.1
  CTP + H+ + 2-C-methyl-D-erythritol4-phosphate <=> PPi + 4--cytidine5-diphospho-2-C-methyl-D-erythritol
4-diphosphocytidyl-2-C-methyl-D-erythritol kinase (EC 2.7.1.148)
  genes: Glyma.20G046800.1, Glyma.13G072700.1
  ATP + 4--cytidine5-diphospho-2-C-methyl-D-erythritol <=> ADP + H+ + 2-phospho-4--cytidine5-diphospho-2-C-methyl-D-erythritol
1-deoxy-D-xylulose 5-phosphate synthase (EC 2.2.1.7)
  genes: Glyma.13G093900.1, Glyma.07G252600.1, Glyma.13G213500.1, Glyma.17G021800.1, Glyma.08G277100.1, Glyma.09G200500.1, Glyma.08G277000.1, Glyma.17G066500.1, Glyma.15G099300.1, Glyma.18G148700.1, Glyma.06G071300.1, Glyma.04G069600.1
  Pyruvate + H+ + Glyceraldehyde3-phosphate <=> CO2 + 1-deoxy-D-xylulose5-phosphate
1-deoxy-D-xylulose 5-phosphate reductoisomerase (EC 1.1.1.267)
  genes: Glyma.07G263400.1, Glyma.01G101900.1, Glyma.17G010400.1, Glyma.17G089600.1, Glyma.05G037500.1, Glyma.16G089000.1
  NADP + 2-C-methyl-D-erythritol4-phosphate <=> NADPH + H+ + 1-deoxy-D-xylulose5-phosphate
4-hydroxy-3-methylbut-2-enyl diphosphate reductase (EC 1.17.1.2)
  genes: Glyma.12G046000.1, Glyma.11G120900.1
  NADH + H+ + 1-Hydroxy-2-methyl-2-butenyl 4-diphosphate => H2O + NAD + Isopentenyldiphosphate
  NADH + H+ + 1-Hydroxy-2-methyl-2-butenyl 4-diphosphate => H2O + NAD + DMAPP
  NADPH + H+ + 1-Hydroxy-2-methyl-2-butenyl 4-diphosphate => H2O + NADP + DMAPP
  NADPH + H+ + 1-Hydroxy-2-methyl-2-butenyl 4-diphosphate => H2O + NADP + Isopentenyldiphosphate
Isopentenyl-diphosphate delta-isomerase (EC 5.3.3.2)
  genes: Glyma.18G242300.1, Glyma.09G250200.1
  Isopentenyldiphosphate <=> DMAPP
1-hydroxy-2-methyl-2-(E)-butenyl 4-diphosphate synthase (EC 1.17.7.1)
  genes: Glyma.13G326400.1, Glyma.12G173200.1
  H2O + 1-Hydroxy-2-methyl-2-butenyl 4-diphosphate + 2 Oxidized-ferredoxins <=> H+ + 2-C-methyl-D-erythritol2-4-cyclodiphosphate + 2 Reduced-ferredoxins
2-C-methyl-D-erythritol 2,4-cyclodiphosphate synthase (EC 4.6.1.12)
  genes: Glyma.11G021400.1, Glyma.12G139900.1
  CMP + 2-C-methyl-D-erythritol2-4-cyclodiphosphate => 2-phospho-4--cytidine5-diphospho-2-C-methyl-D-erythritol

Class: Cofactors

MetaCyc pathways covered: methylerythritol phosphate pathway I